A KEGG organism pathway
Organism: Xanthomonas cerealis (Prokaryotes > Bacteria > other Gammaproteobacteria > Xanthomonas)
Genes are placed on KEGG's reference pathway by orthology. The organism may not use every step.
Only part of this genome's gene assignments is listed here.

Interactions and regulation (reference wiring, genes placed by orthology):
* Key: -> activation, -| inhibition, => induced expression, =| repressed expression, --- binding, -+- dissociation, ..> indirect effect, -/- lost interaction, ... state change.
* Orthophosphate is linked to phoR (relation type not given)
* phoR -> phoB (phosphorylation)
* phoB => KHA79_13115 [ALP]
* Nitrogen is linked to KHA79_00930 [glnL] (relation type not given)
* KHA79_00930 [glnL] -> ntrC (phosphorylation)
* the complex of KHA79_05655 [pilJ] + KHA79_05650 [pilI] -> pilG; pilH/KHA79_05645 [pilH] (phosphorylation)

Genes:
* petA (KHA79_07675): ubiquinol-cytochrome c reductase iron-sulfur subunit [K00411; EC 7.1.1.8]
* cydX (KHA79_12245): cytochrome bd-I ubiquinol oxidase subunit X [K00424; EC 7.1.1.7]
* cydB (KHA79_12240): cytochrome bd ubiquinol oxidase subunit II [K00426; EC 7.1.1.7]
* cydB (KHA79_19020): cytochrome bd ubiquinol oxidase subunit II [K00426; EC 7.1.1.7]
* KHA79_13115: alkaline phosphatase [K01077; EC 3.1.3.1]
* kdpA (KHA79_16230): potassium-transporting ATPase potassium-binding subunit [K01546]
* kdpB (KHA79_16225): potassium-transporting ATPase ATP-binding subunit [K01547; EC 7.2.2.6]
* kdpC (KHA79_16220): potassium-transporting ATPase KdpC subunit [K01548]
* wecB (KHA79_16360): UDP-N-acetylglucosamine 2-epimerase (non-hydrolysing) [K01791; EC 5.1.3.14]
* KHA79_08940: polysaccharide export protein [K01991]
* dnaA (KHA79_00005): chromosomal replication initiator protein [K02313]
* flgM (KHA79_09910): negative regulator of flagellin synthesis FlgM [K02398]
* KHA79_02445: DUF4339 domain-containing protein [K02650]
* KHA79_04530: pilin [K02650]
* pilG (KHA79_05640): (GenBank) twitching motility response regulator PilG [K02657]
* KHA79_05645: response regulator [K02658]
* pilH (KHA79_14500): (GenBank) twitching motility response regulator PilH [K02658]
* KHA79_05650: purine-binding chemotaxis protein CheW [K02659]
* KHA79_05655: methyl-accepting chemotaxis protein [K02660]
* KHA79_09565: HAMP domain-containing protein [K03406]
* KHA79_12715: CHASE3 domain-containing protein [K03406]
* KHA79_12720: MCP four helix bundle domain-containing protein [K03406]
* KHA79_16500: HAMP domain-containing protein [K03406]
* KHA79_09590: chemotaxis protein CheA [K03407; EC 2.7.13.3]
* csrA (KHA79_08865): carbon storage regulator [K03563]
* msrP (KHA79_10930): methionine sulfoxide reductase catalytic subunit [K07147; EC 1.8.-.-]
* KHA79_18220: FecR domain-containing protein [K07165]
* KHA79_05025: D-alanyl-D-alanine carboxypeptidase family protein [K07260; EC 3.4.17.14]
* KHA79_07170: molecular chaperone [K07346]
* KHA79_07190: molecular chaperone [K07346]
* KHA79_07185: fimbrial biogenesis outer membrane usher protein [K07347]
* phoR (KHA79_14995): two-component system, OmpR family, phosphate regulon sensor histidine kinase PhoR [K07636; EC 2.7.13.3]
* phoB (KHA79_14990): two-component system, OmpR family, phosphate regulon response regulator PhoB [K07657]
* KHA79_00930: PAS domain-containing sensor histidine kinase [K07708; EC 2.7.13.3]
* ntrC (KHA79_00935): two-component system, NtrC family, nitrogen regulation response regulator GlnG [K07712]
* KHA79_10095: c-type cytochrome [K08738]
* crp (KHA79_17960): CRP/FNR family transcriptional regulator, cyclic AMP receptor protein [K10914]
* KHA79_03655: TolC family outer membrane protein [K12340]
* KHA79_09425: crotonase/enoyl-CoA hydratase family protein [K13816]
* mprF (KHA79_13495): phosphatidylglycerol lysyltransferase [K14205; EC 2.3.2.3]
* msrQ (KHA79_10935): methionine sulfoxide reductase heme-binding subunit [K17247]
* KHA79_07180: spore coat protein U domain-containing protein [K27078]
* KHA79_07195: spore coat U domain-containing protein [K27078]

This pathway is Two-component system - Xanthomonas cerealis.
KEGG pathway xcs02020
Class: Environmental Information Processing > Signal transduction
